DTDP-L-rhamnose biosynthesis in Mongoliitalea lutea

Class: Carbohydrate biosynthesis. Proteins placed by automatic annotation (unreviewed entries).

Member: dTDP-4-dehydrorhamnose 3,5-epimerase (EC 5.1.3.13). Genes: GCM10008106_23610 (A0A8J3CXV8)
  dTDP-4-dehydro-6-deoxy-alpha-D-glucose = dTDP-4-dehydro-beta-L-rhamnose [RHEA:16969]
Member: dTDP-4-dehydrorhamnose reductase (EC 1.1.1.133). Genes: GCM10008106_16390 (A0A8J3CWP2), rmlD (GCM10008106_33130, A0A8J3D469)
  dTDP-beta-L-rhamnose + NADP(+) = dTDP-4-dehydro-beta-L-rhamnose + NADPH + H(+) [RHEA:21796]
